Pyrimidine synthesis in Bacillus licheniformis HRBL 15TDI7
Subsystem of AGORA2 Bacillus licheniformis HRBL 15TDI7, a genome-scale metabolic model of Bacillus licheniformis HRBL 15TDI7, version 2.01. It holds 23 reactions and 17 genes.

- 2 ATP + L-glutamine + H2O + Bicarbonate → 2 ADP + Carbamoyl phosphate + L-glutamate + 2 H+ + phosphate in the cytosol. Carbamoyl-Phosphate Synthase (Glutamine-Hydrolysing) (EC 6.3.5.5), encoded by (Bacillus_licheniformis_HRBL_15TDI7__.RAST.CDS.1713 or Bacillus_licheniformis_HRBL_15TDI7__.RAST.CDS.1233) and (Bacillus_licheniformis_HRBL_15TDI7__.RAST.CDS.1234 or Bacillus_licheniformis_HRBL_15TDI7__.RAST.CDS.1714). Rhea 18636; KEGG R00575; MetaNetX MNXR96485.
- L-aspartate + Carbamoyl phosphate → N-Carbamoyl-L-aspartate + H+ + phosphate in the cytosol. aspartate carbamoyltransferase (EC 2.1.3.2), encoded by Bacillus_licheniformis_HRBL_15TDI7__.RAST.CDS.1711. Rhea 20016; KEGG R01397; MetaNetX MNXR96080.
- (S)-dihydroorotate + H2O ⇌ N-Carbamoyl-L-aspartate + H+ in the cytosol. Dihydroorotase (EC 3.5.2.3), encoded by Bacillus_licheniformis_HRBL_15TDI7__.RAST.CDS.1712. Rhea 24299; KEGG R01993; MetaNetX MNXR97428.
- ATP + L-glutamine + H2O + UTP → ADP + CTP + L-glutamate + 2 H+ + phosphate in the cytosol. CTP Synthase (Glutamine) (EC 6.3.4.2), encoded by Bacillus_licheniformis_HRBL_15TDI7__.RAST.CDS.4190. Rhea 26429; KEGG R00573; MetaNetX MNXR96945.
- (S)-dihydroorotate + Ubiquinone-8 → Orotate + Ubiquinol-8 in the cytosol. dihydoorotic acid dehydrogenase (quinone8) (EC 1.3.5.2), encoded by Bacillus_licheniformis_HRBL_15TDI7__.RAST.CDS.1716 and Bacillus_licheniformis_HRBL_15TDI7__.RAST.CDS.1715. MetaNetX MNXR68704.
- Orotate + 5-Phospho-alpha-D-ribose 1-diphosphate → Orotidine 5-phosphate + Diphosphate in the cytosol. Orotidine-5-phosphate pyrophosphate phosphoribosyltransferase (EC 2.4.2.10), encoded by Bacillus_licheniformis_HRBL_15TDI7__.RAST.CDS.1718. MetaNetX MNXR69599.
- H+ + Orotidine 5-phosphate → CO2 + UMP in the cytosol. Orotidine-5-Phosphate Decarboxylase (EC 4.1.1.23), encoded by Bacillus_licheniformis_HRBL_15TDI7__.RAST.CDS.1717. Rhea 11599; KEGG R00965; MetaNetX MNXR102190.
- (S)-dihydroorotate + Menaquinone 8 → Menaquinol 8 + Orotate in the cytosol. dihydroorotic acid (menaquinone-8) (EC 1.3.5.2), encoded by Bacillus_licheniformis_HRBL_15TDI7__.RAST.CDS.1716 and Bacillus_licheniformis_HRBL_15TDI7__.RAST.CDS.1715. MetaNetX MNXR26702.
- ATP + Uridine → ADP + H+ + UMP in the cytosol. Uridine Kinase (ATP:Uridine) (EC 2.7.1.213, 2.7.1.48), encoded by Bacillus_licheniformis_HRBL_15TDI7__.RAST.CDS.3117. KEGG R00964; MetaNetX MNXR105162.
- Cytidine + dCTP → CMP + dCDP + H+ in the cytosol. cytidine kinase (dCTP:Cytidine) (EC 2.7.1.48), encoded by Bacillus_licheniformis_HRBL_15TDI7__.RAST.CDS.3117. MetaNetX MNXR73903.
- Cytidine + dUTP → CMP + dUDP + H+ in the cytosol. cytidine kinase (dUTP:Cytidine) (EC 2.7.1.48), encoded by Bacillus_licheniformis_HRBL_15TDI7__.RAST.CDS.3117. MetaNetX MNXR73904.
- Cytidine + dATP → CMP + dADP + H+ in the cytosol. cytidine kinase (dATP:Cytidine) (EC 2.7.1.48), encoded by Bacillus_licheniformis_HRBL_15TDI7__.RAST.CDS.3117. MetaNetX MNXR59265.
- Cytidine + dGTP → CMP + dGDP + H+ in the cytosol. cytidine kinase (dGTP:Cytidine) (EC 2.7.1.48), encoded by Bacillus_licheniformis_HRBL_15TDI7__.RAST.CDS.3117. MetaNetX MNXR73843.
- Cytidine + dTTP → CMP + dTDP + H+ in the cytosol. cytidine kinase (dTTP:Cytidine) (EC 2.7.1.48), encoded by Bacillus_licheniformis_HRBL_15TDI7__.RAST.CDS.3117. MetaNetX MNXR73844.
- GTP + Uridine → GDP + H+ + UMP in the cytosol. uridine kinase (GTP:Uridine) (EC 2.7.1.48), encoded by Bacillus_licheniformis_HRBL_15TDI7__.RAST.CDS.3117. KEGG R00968; MetaNetX MNXR105163.
- ITP(3-) + Uridine → H+ + IDP(3-) + UMP in the cytosol. uridine kinase (ITP:Uridine) (EC 2.7.1.48), encoded by Bacillus_licheniformis_HRBL_15TDI7__.RAST.CDS.3117. KEGG R00970; MetaNetX MNXR105164.
- Uridine + UTP → H+ + UDP + UMP in the cytosol. uridine kinase (UTP:Uridine) (EC 2.7.1.48), encoded by Bacillus_licheniformis_HRBL_15TDI7__.RAST.CDS.3117. MetaNetX MNXR73712.
- dCTP + Uridine → dCDP + H+ + UMP in the cytosol. uridine kinase (dCTP:Uridine) (EC 2.7.1.48), encoded by Bacillus_licheniformis_HRBL_15TDI7__.RAST.CDS.3117. MetaNetX MNXR73895.
- dUTP + Uridine → dUDP + H+ + UMP in the cytosol. uridine kinase (dUTP:Uridine) (EC 2.7.1.48), encoded by Bacillus_licheniformis_HRBL_15TDI7__.RAST.CDS.3117. MetaNetX MNXR73896.
- dATP + Uridine → dADP + H+ + UMP in the cytosol. uridine kinase (dATP:Uridine) (EC 2.7.1.48), encoded by Bacillus_licheniformis_HRBL_15TDI7__.RAST.CDS.3117. MetaNetX MNXR59266.
- dGTP + Uridine → dGDP + H+ + UMP in the cytosol. uridine kinase (dGTP:Uridine) (EC 2.7.1.48), encoded by Bacillus_licheniformis_HRBL_15TDI7__.RAST.CDS.3117. MetaNetX MNXR73814.
- dTTP + Uridine → dTDP + H+ + UMP in the cytosol. uridine kinase (dTTP:Uridine) (EC 2.7.1.48), encoded by Bacillus_licheniformis_HRBL_15TDI7__.RAST.CDS.3117. MetaNetX MNXR73845.
- alpha-D-Ribose 5-phosphate + uracil ⇌ H2O + Pseudouridine 5-phosphate in the cytosol. yUMP synthetase (EC 4.2.1.70), encoded by (Bacillus_licheniformis_HRBL_15TDI7__.RAST.CDS.160 and Bacillus_licheniformis_HRBL_15TDI7__.RAST.CDS.1836) or unknown genes and Bacillus_licheniformis_HRBL_15TDI7__.RAST.CDS.2678 and unknown gene and Bacillus_licheniformis_HRBL_15TDI7__.RAST.CDS.1708 and Bacillus_licheniformis_HRBL_15TDI7__.RAST.CDS.3424). MetaNetX MNXR70083.

Genes: Bacillus_licheniformis_HRBL_15TDI7__.RAST.CDS.1711, Bacillus_licheniformis_HRBL_15TDI7__.RAST.CDS.1713, Bacillus_licheniformis_HRBL_15TDI7__.RAST.CDS.1233, Bacillus_licheniformis_HRBL_15TDI7__.RAST.CDS.1234, Bacillus_licheniformis_HRBL_15TDI7__.RAST.CDS.1714, Bacillus_licheniformis_HRBL_15TDI7__.RAST.CDS.4190, Bacillus_licheniformis_HRBL_15TDI7__.RAST.CDS.1716, Bacillus_licheniformis_HRBL_15TDI7__.RAST.CDS.1715, Bacillus_licheniformis_HRBL_15TDI7__.RAST.CDS.1712, Bacillus_licheniformis_HRBL_15TDI7__.RAST.CDS.1717, Bacillus_licheniformis_HRBL_15TDI7__.RAST.CDS.1718, Bacillus_licheniformis_HRBL_15TDI7__.RAST.CDS.3117, Bacillus_licheniformis_HRBL_15TDI7__.RAST.CDS.160, Bacillus_licheniformis_HRBL_15TDI7__.RAST.CDS.1836, Bacillus_licheniformis_HRBL_15TDI7__.RAST.CDS.2678, Bacillus_licheniformis_HRBL_15TDI7__.RAST.CDS.1708, Bacillus_licheniformis_HRBL_15TDI7__.RAST.CDS.3424